Organism: Aeromicrobium choanae. Proteins placed by automatic annotation (unreviewed entries).

Other members. Genes: SAMN06295964_1925 (A0A1T4Z1P3)

Pathway: dTDP-L-rhamnose biosynthesis (carbohydrate biosynthesis) in Aeromicrobium choanae.
